# Carbohydrate metabolism > starch metabolism > degradation > hydrolysis and phosphorolysis

Organism: Aquilegia oxysepala
Source: MapMan bin assignment (PLAZA 5.0)

Carbohydrate metabolism > starch metabolism > degradation > hydrolysis and phosphorolysis > amylase activities (10):
Aqoxy6G01875, Aqoxy6G01322, Aqoxy4G02284, Aqoxy3G03277, Aqoxy2G03092, Aqoxy4G02126, Aqoxy7G00318, Aqoxy5G00092, Aqoxy6G01321, Aqoxy3G02589

Carbohydrate metabolism > starch metabolism > degradation > hydrolysis and phosphorolysis > starch-debranching activities (2):
Aqoxy1G01105, Aqoxy6G00080

Carbohydrate metabolism > starch metabolism > degradation > hydrolysis and phosphorolysis > plastidial glucanotransferase (DPE1) (1):
Aqoxy6G00482

Carbohydrate metabolism > starch metabolism > degradation > hydrolysis and phosphorolysis > plastidial alpha-glucan phosphorylase (1):
Aqoxy3G03580

Identifier: 3.2.3.3
Parent bin: Carbohydrate metabolism > starch metabolism > degradation
Child terms with annotated genes: Carbohydrate metabolism > starch metabolism > degradation > hydrolysis and phosphorolysis > amylase activities (10); Carbohydrate metabolism > starch metabolism > degradation > hydrolysis and phosphorolysis > starch-debranching activities (2); Carbohydrate metabolism > starch metabolism > degradation > hydrolysis and phosphorolysis > plastidial glucanotransferase (DPE1) (1); Carbohydrate metabolism > starch metabolism > degradation > hydrolysis and phosphorolysis > plastidial alpha-glucan phosphorylase (1)
